IAA biosynthesis VI (via indole-3-acetamide)

Organism: Rosa chinensis
Source: Plant Reactome R-RCH-1119388; GO: obsolete indoleacetic acid biosynthetic process via tryptophan (GO:0009848)

Inferred computationally, by protein orthology, from the curated rice pathway; names of forms and residue numbers follow that pathway's proteins.

Parent pathway: Hormone signaling, transport, and metabolism

Steps:

Step 1. indole acetamide hydrolase/amidase
Inputs: indole-3-acetamide + H2O
Outputs: IAA + NH3
Location: cytosol
Enzyme or catalyst: Homologues of amidase family protein (LOC_OS04G02754.1), amidase activity (EC 3.5.1.4)
Where:
  IAA = indole-3-acetic acid
  Homologues of amidase family protein (LOC_OS04G02754.1) = any of LOC112192585, LOC112192845, LOC112193644

Participating genes (3): LOC112192585, LOC112192845, LOC112193644